Type X secretion system in Egibacter rhizosphaerae EGI 80759

Genome GCF_004322855.1 (Actinomycetota); 1 of 6 orthologous groups present.

- ChiX, Type X secretion system peptidoglycan hydrolase component ChiX (COG6078): ER308_RS14030 (WP_131155563.1, 283 aa), ER308_RS16215 (WP_131155958.1, 869 aa)
Not found in this genome: ChiW (COG6077), ChiY (COG6079), ChiZ (COG6080), LydA (COG6081), ZliS (COG3926)
